A KEGG organism pathway
Organism: Exiguobacterium alkaliphilum (Prokaryotes > Bacteria > Bacilli > Exiguobacterium)
Genes are placed on KEGG's reference pathway by orthology. The organism may not use every step.

[Reaction sequence 1]
Step 1: Phosphoenolpyruvate + D-Erythrose 4-phosphate => 2-Dehydro-3-deoxy-D-arabino-heptonate 7-phosphate. Phosphoenolpyruvate + D-Erythrose 4-phosphate + H2O <=> 2-Dehydro-3-deoxy-D-arabino-heptonate 7-phosphate + Orthophosphate (R01826, EC 2.5.1.54). Catalysed by 3-deoxy-7-phosphoheptulonate synthase / chorismate mutase: KB235_06935.
Step 2: 2-Dehydro-3-deoxy-D-arabino-heptonate 7-phosphate => 3-Dehydroquinate. 2-Dehydro-3-deoxy-D-arabino-heptonate 7-phosphate <=> 3-Dehydroquinate + Orthophosphate (R03083, EC 4.2.3.4). Catalysed by 3-dehydroquinate synthase: KB235_10425.
Step 3: 3-Dehydroquinate <=> 3-Dehydroshikimate. 3-Dehydroquinate <=> 3-Dehydroshikimate + H2O (R03084, EC 4.2.1.10). Catalysed by 3-dehydroquinate dehydratase II: aroQ (KB235_07810).
Step 4: 3-Dehydroshikimate <=> Shikimate. Shikimate + NADP+ <=> 3-Dehydroshikimate + NADPH + H+ (R02413, EC 1.1.1.25). Catalysed by shikimate dehydrogenase: aroE (KB235_12775).
Step 5: Shikimate => Shikimate 3-phosphate. ATP + Shikimate <=> ADP + Shikimate 3-phosphate (R02412, EC 2.7.1.71). Catalysed by shikimate kinase: KB235_07760.
Step 6: Shikimate 3-phosphate <=> 5-O-(1-Carboxyvinyl)-3-phosphoshikimate. Phosphoenolpyruvate + Shikimate 3-phosphate <=> Orthophosphate + 5-O-(1-Carboxyvinyl)-3-phosphoshikimate (R03460, EC 2.5.1.19). Catalysed by 3-phosphoshikimate 1-carboxyvinyltransferase: aroA (KB235_10420).
Step 7: 5-O-(1-Carboxyvinyl)-3-phosphoshikimate => Chorismate. 5-O-(1-Carboxyvinyl)-3-phosphoshikimate <=> Chorismate + Orthophosphate (R01714, EC 4.2.3.5). Catalysed by chorismate synthase: aroC (KB235_10430).

[Reaction sequence 2]
Step 1: Chorismate => Anthranilate. Chorismate + Ammonia <=> Anthranilate + Pyruvate + H2O (R00985, EC 4.1.3.27). Catalysed by anthranilate synthase component I: trpE (KB235_05185); anthranilate synthase component II: KB235_05180. Alternatively: Chorismate + L-Glutamine <=> Anthranilate + Pyruvate + L-Glutamate (R00986, EC 4.1.3.27). Catalysed by anthranilate synthase component I: trpE; anthranilate synthase component II: KB235_05180.
Step 2: Anthranilate <=> N-(5-Phospho-D-ribosyl)anthranilate. N-(5-Phospho-D-ribosyl)anthranilate + Diphosphate <=> Anthranilate + 5-Phospho-alpha-D-ribose 1-diphosphate (R01073, EC 2.4.2.18). Catalysed by anthranilate phosphoribosyltransferase: trpD (KB235_03280).
Step 3: N-(5-Phospho-D-ribosyl)anthranilate <=> 1-(2-Carboxyphenylamino)-1-deoxy-D-ribulose 5-phosphate (R03509, EC 5.3.1.24). Catalysed by phosphoribosylanthranilate isomerase: KB235_03290.
Step 4: 1-(2-Carboxyphenylamino)-1-deoxy-D-ribulose 5-phosphate <=> Indoleglycerol phosphate. 1-(2-Carboxyphenylamino)-1-deoxy-D-ribulose 5-phosphate <=> Indoleglycerol phosphate + CO2 + H2O (R03508, EC 4.1.1.48). Catalysed by indole-3-glycerol phosphate synthase: trpC (KB235_03285).
Step 5: Indoleglycerol phosphate <=> L-Tryptophan. L-Serine + Indoleglycerol phosphate <=> L-Tryptophan + D-Glyceraldehyde 3-phosphate + H2O (R02722, EC 4.2.1.20). Catalysed by tryptophan synthase alpha chain: trpA (KB235_03300); tryptophan synthase beta chain: trpB (KB235_03295).

[Further reactions]
* Chorismate <=> Prephenate (R01715, EC 5.4.99.5). Catalysed by 3-deoxy-7-phosphoheptulonate synthase / chorismate mutase: KB235_06935.
* Phenylpyruvate <=> L-Phenylalanine. L-Phenylalanine + 2-Oxoglutarate <=> Phenylpyruvate + L-Glutamate (R00694, EC 2.6.1.1, 2.6.1.9). Catalysed by aspartate aminotransferase: KB235_10315; histidinol-phosphate aminotransferase: KB235_10105, KB235_10150.
* 3-(4-Hydroxyphenyl)pyruvate <=> L-Tyrosine. L-Tyrosine + 2-Oxoglutarate <=> 3-(4-Hydroxyphenyl)pyruvate + L-Glutamate (R00734, EC 2.6.1.1, 2.6.1.9). Catalysed by aspartate aminotransferase: KB235_10315; histidinol-phosphate aminotransferase: KB235_10105, KB235_10150.
* Indoleglycerol phosphate <=> Indole. Indoleglycerol phosphate <=> Indole + D-Glyceraldehyde 3-phosphate (R02340, EC 4.2.1.20). Catalysed by tryptophan synthase alpha chain: trpA; tryptophan synthase beta chain: trpB.
* Indole => L-Tryptophan. L-Serine + Indole <=> L-Tryptophan + H2O (R00674, EC 4.2.1.20). Catalysed by tryptophan synthase alpha chain: trpA; tryptophan synthase beta chain: trpB.
* L-Phenylalanine => L-Tyrosine. Tetrahydrobiopterin + L-Phenylalanine + Oxygen <=> Dihydrobiopterin + L-Tyrosine + H2O (R01795, EC 1.14.16.1). Catalysed by phenylalanine-4-hydroxylase: KB235_00420.

Name of this pathway: Phenylalanine, tyrosine and tryptophan biosynthesis - Exiguobacterium alkaliphilum
KEGG pathway eap00400
Class: Metabolism > Amino acid metabolism

[Modules complete in this genome]
* Shikimate pathway, phosphoenolpyruvate + erythrose-4P => chorismate (M00022)
* Tryptophan biosynthesis, chorismate => tryptophan (M00023)
